# Mismatch repair - Candidatus Walczuchella monophlebidarum
KEGG pathway elv03430
Organism: Candidatus Walczuchella monophlebidarum (Prokaryotes > Bacteria > Bacteroidota > Walczuchella)
Genes are placed on KEGG's reference pathway by orthology. The organism may not use every step.
Only part of this genome's gene assignments is listed here.
Class: Genetic Information Processing > Replication and repair

[Genes]
  dnaE_dnaQ (FNIIJ_109): DNA polymerase III subunit alpha [K02337; EC 2.7.7.7]
  dnaN (FNIIJ_128): DNA polymerase III subunit beta [K02338; EC 2.7.7.7]
  holA (FNIIJ_105): DNA polymerase III subunit delta [K02340; EC 2.7.7.7]
  holB (FNIIJ_305): DNA polymerase III subunit delta' [K02341; EC 2.7.7.7]
  dnaX (FNIIJ_269): DNA polymerase III subunit gamma/tau [K02343; EC 2.7.7.7]
  mutS (FNIIJ_264): DNA mismatch repair protein MutS [K03555]
  FNIIJ_143: ATP-dependent DNA helicase UvrD/PcrA/SRS2 [K03657; EC 5.6.2.4]
